# Tp5g02260 targets

Organism: Thellungiella parvula
Source: PlantRegMap
Method: promoter scan with the factor's binding motif, no further support

Genes with the motif in their promoter (299):
Tp1g02290, Tp1g02630, Tp1g03220, Tp1g03390, Tp1g03890, Tp1g04870, Tp1g05900, Tp1g06280, Tp1g06630, Tp1g07440, Tp1g08480, Tp1g09890, Tp1g09960, Tp1g10670, Tp1g11500, Tp1g12320, Tp1g12890, Tp1g13180, Tp1g13780, Tp1g14130, Tp1g14470, Tp1g16520, Tp1g16580, Tp1g17550, Tp1g17860,
Tp1g17960, Tp1g18100, Tp1g18320, Tp1g19000, Tp1g19150, Tp1g19320, Tp1g19470, Tp1g20120, Tp1g21350, Tp1g24820, Tp1g25150, Tp1g25550, Tp1g25880, Tp1g25910, Tp1g26240, Tp1g27470, Tp1g28400, Tp1g28430, Tp1g28740, Tp1g29490, Tp1g29900, Tp1g30140, Tp1g34540, Tp1g34740, Tp1g35080,
Tp1g35620, Tp1g37190, Tp1g38650, Tp1g39540, Tp1g41750, Tp2g00570, Tp2g00970, Tp2g02920, Tp2g05030, Tp2g05390, Tp2g05470, Tp2g05830, Tp2g07930, Tp2g08630, Tp2g11510, Tp2g12480, Tp2g12650, Tp2g13070, Tp2g14090, Tp2g14710, Tp2g15270, Tp2g15670, Tp2g17200, Tp2g18650, Tp2g21750,
Tp2g22640, Tp2g22840, Tp2g23090, Tp2g23260, Tp2g24080, Tp2g25430, Tp2g26380, Tp2g26500, Tp2g26680, Tp2g27290, Tp2g27640, Tp2g28080, Tp2g28900, Tp2g29870, Tp2g30760, Tp3g00600, Tp3g01910, Tp3g02110, Tp3g02690, Tp3g03770, Tp3g04390, Tp3g04670, Tp3g05460, Tp3g05820, Tp3g06340,
Tp3g07750, Tp3g08550, Tp3g08640, Tp3g09110, Tp3g09650, Tp3g09670, Tp3g10550, Tp3g11000, Tp3g11130, Tp3g11140, Tp3g11500, Tp3g11550, Tp3g12490, Tp3g14220, Tp3g14890, Tp3g15150, Tp3g16140, Tp3g16550, Tp3g18290, Tp3g18320, Tp3g18680, Tp3g19420, Tp3g20050, Tp3g20260, Tp3g20750,
Tp3g21950, Tp3g23000, Tp3g26950, Tp3g28220, Tp3g28540, Tp3g29160, Tp3g30170, Tp3g30850, Tp3g31970, Tp3g33790, Tp3g33900, Tp4g01390, Tp4g01410, Tp4g03250, Tp4g03260, Tp4g03680, Tp4g03910, Tp4g04460, Tp4g04890, Tp4g05560, Tp4g05700, Tp4g05960, Tp4g06300, Tp4g07000, Tp4g10130,
Tp4g11180, Tp4g13140, Tp4g14600, Tp4g14650, Tp4g16940, Tp4g17860, Tp4g17900, Tp4g20170, Tp4g20460, Tp4g20490, Tp4g21060, Tp4g22100, Tp4g22610, Tp4g23590, Tp4g23610, Tp4g23720, Tp4g25140, Tp4g25610, Tp4g27680, Tp4g28440, Tp4g29450, Tp4g30060, Tp5g00390, Tp5g01690, Tp5g03320,
Tp5g04210, Tp5g04670, Tp5g05070, Tp5g05660, Tp5g05670, Tp5g05680, Tp5g06330, Tp5g07540, Tp5g07630, Tp5g08400, Tp5g08530, Tp5g08600, Tp5g09410, Tp5g14280, Tp5g14420, Tp5g14430, Tp5g15240, Tp5g17620, Tp5g20840, Tp5g21330, Tp5g21500, Tp5g23060, Tp5g23640, Tp5g24050, Tp5g25300,
Tp5g29360, Tp5g30140, Tp5g30510, Tp5g30760, Tp5g33100, Tp5g34350, Tp5g34520, Tp6g00230, Tp6g00580, Tp6g01890, Tp6g02050, Tp6g02150, Tp6g02210, Tp6g02420, Tp6g02520, Tp6g04040, Tp6g04080, Tp6g05570, Tp6g05800, Tp6g08070, Tp6g09020, Tp6g11560, Tp6g12340, Tp6g13050, Tp6g13840,
Tp6g14710, Tp6g14870, Tp6g15430, Tp6g15930, Tp6g16550, Tp6g16600, Tp6g18770, Tp6g18900, Tp6g18920, Tp6g19010, Tp6g20250, Tp6g20810, Tp6g22030, Tp6g23210, Tp6g24710, Tp6g24960, Tp6g26290, Tp6g27780, Tp6g28360, Tp6g28700, Tp6g30770, Tp6g30850, Tp6g32670, Tp6g32710, Tp6g32810,
Tp6g33350, Tp6g33980, Tp6g34240, Tp6g34310, Tp6g34480, Tp6g34970, Tp6g35210, Tp6g35240, Tp6g36180, Tp6g36730, Tp6g36850, Tp6g37590, Tp6g38290, Tp6g38490, Tp6g38770, Tp6g39350, Tp6g39720, Tp6g40910, Tp6g41210, Tp7g00840, Tp7g01600, Tp7g02760, Tp7g04390, Tp7g10870, Tp7g15390,
Tp7g16120, Tp7g17030, Tp7g18190, Tp7g19240, Tp7g19520, Tp7g21040, Tp7g21330, Tp7g21380, Tp7g21890, Tp7g21920, Tp7g22480, Tp7g22490, Tp7g23310, Tp7g23980, Tp7g24260, Tp7g26430, Tp7g26710, Tp7g30600, Tp7g31190, Tp7g31740, Tp7g31860, Tp7g32990, Tp7g36310, Tp7g36790
